Alpha-ribazole biosynthesis in Streptomyces himalayensis subsp. aureolus

Class: Nucleoside biosynthesis. Proteins placed by automatic annotation (unreviewed entries).

Sub-pathway: alpha-ribazole from 5,6-dimethylbenzimidazole
Step 1 of 2: nicotinate-nucleotide--dimethylbenzimidazole phosphoribosyltransferase (EC 2.4.2.21). Genes: cobT (H1V43_02220, A0A7W2CW81), cobT (H1V43_13965, A0A7W2D0J7)
  5,6-dimethylbenzimidazole + nicotinate beta-D-ribonucleotide = alpha-ribazole 5'-phosphate + nicotinate + H(+) [RHEA:11196]
